# RNA processing > RNA modification > mRNA methylation > adenosine N6-methylation > adenosine N6-methyltransferase complex > component MTB

Organism: Acer truncatum
Source: MapMan bin assignment (PLAZA 5.0)

Genes assigned to this bin (1):
- Atru.chr1.399

Identifier: 16.5.8.1.1.2
Parent bin: RNA processing > RNA modification > mRNA methylation > adenosine N6-methylation > adenosine N6-methyltransferase complex
